GMP biosynthesis in Hafnia alvei FB1

Class: Purine metabolism. Proteins placed by automatic annotation (unreviewed entries).

Sub-pathway: GMP from XMP (L-Gln route)
Step 1 of 1: GMP synthase (glutamine-hydrolyzing) (EC 6.3.5.2). Genes: guaA (AT03_05455, A0A097QZJ4)
  XMP + L-glutamine + ATP + H2O = GMP + L-glutamate + AMP + diphosphate + 2 H(+) [RHEA:11680]
